IMP biosynthesis via salvage pathway in Leifsonia naganoensis

Class: Purine metabolism. Proteins placed by automatic annotation (unreviewed entries).

Sub-pathway: IMP from hypoxanthine
Step 1 of 1: hypoxanthine phosphoribosyltransferase (EC 2.4.2.8). Genes: HNR14_002412 (A0A853DVB2)
  GMP + diphosphate = guanine + 5-phospho-alpha-D-ribose 1-diphosphate [RHEA:25424]
  IMP + diphosphate = hypoxanthine + 5-phospho-alpha-D-ribose 1-diphosphate [RHEA:17973]
